Gut microbiome atlas model msp_1148, a genome-scale metabolic model of unclassified Bacteroides (metagenomic species pangenome msp_1148): subsystems with one or two reactions
The model file names no subsystems; reactions are grouped by the subsystem or pathway that their identifiers have in BiGG, VMH, KEGG or MetaCyc, so a group may be only a fragment of its pathway.

1. Putrescine:putrescine 4-aminobutyltransferase (ammonia-forming), EC 2.5.1.44
   2 Putrescine <=> NH3 + Homospermidine  (cytosol)
Subsystem: Tropane, piperidine and pyridine alkaloid biosynthesis

1. Acetyl-CoA:orthophosphate acetyltransferase, EC 2.3.1.8
   Phosphate + Acetyl-CoA + H+ <=> CoA + Acetylphosphate  (cytosol)
Subsystem: Taurine and hypotaurine metabolism

1. Superoxide:superoxide oxidoreductase, EC 1.15.1.1
   2 O2- => O2 + H2O2  (cytosol)
Subsystem: superoxide radicals degradation

1. L-Alanine racemase, EC 5.1.1.1
   L-Alanine <=> D-Alanine  (cytosol)
2. D-AlanineD-Alanine ligase (ADP-forming), EC 6.3.2.4
   ATP + 2 D-Alanine => ADP + Phosphate + H+ + Ala-Ala  (cytosol)
Subsystem: D-Alanine metabolism

1. (S)-3-Hydroxy-3-methylglutaryl-CoA acetoacetate-lyase, EC 4.1.3.4
   HMG-CoA <=> Acetyl-CoA + Acetoacetate  (cytosol)
2. Succinyl-CoA:3-oxo-acid CoA-transferase, EC 2.8.3.5
   Succinyl-CoA + Acetoacetate <=> Succinate + Acetoacetyl-CoA  (cytosol)
Subsystem: Synthesis and degradation of ketone bodies

1. L-Aspartate 1-carboxy-lyase, EC 4.1.1.11, 4.1.1.15
   L-Aspartate + H+ => CO2 + beta-Alanine  (cytosol)
2. (R)-Pantoate:beta-alanine ligase (AMP-forming), EC 6.3.2.1
   ATP + beta-Alanine + Pantoate => PPi + AMP + PAN  (cytosol)
Subsystem: beta-Alanine metabolism

1. O-Acetyl-L-homoserine acetate-lyase (adding methanethiol), EC 2.5.1.49, 4.2.99.10
   MTTL + O-Acetyl-L-homoserine => Acetate + L-Methionine + H+  (cytosol)
Subsystem: S-methyl-5-thio-alpha-D-ribose 1-phosphate degradation II

1. D-Glucose:D-fructose oxidoreductase, EC 1.1.99.28
   D-Glucose + D-Fructose => Gluconolactone + Sorbitol  (cytosol)
Subsystem: sorbitol biosynthesis II

1. Propanoate:CoA ligase (AMP-forming), EC 6.2.1.17, 6.2.1.1
   ATP + CoA + H+ + Propionate => PPi + AMP + Propionyl-CoA  (cytosol)
Subsystem: beta-alanine biosynthesis II

1. Phosphoenolpyruvate:glycerone phosphotransferase, EC 2.7.1.121
   Phosphoenolpyruvate + Glycerone => Pyruvate + Glycerone-phosphate  (cytosol)
Subsystem: glycerol degradation V

1. Choline sulfate sulfohydrolase, EC 3.1.6.6
   H2O + Choline sulfate => Sulfate + H+ + Choline  (cytosol)
Subsystem: choline-O-sulfate degradation

1. D-Fructose 6-phosphate:D-glyceraldehyde-3-phosphate glycolaldehyde, EC 2.2.1.1
   D-fructose-6-phosphate + Glyceraldehyde3-phosphate <=> D-Xylulose5-phosphate + D-Erythrose4-phosphate  (cytosol)
Subsystem: Carbon fixation in photosynthetic organisms

1. D-Arabinose-5-phosphate ketol-isomerase, EC 5.3.1.13
   D-Arabinose5-phosphate <=> D-Ribulose5-phosphate  (cytosol)
Subsystem: superpathway of (Kdo)2-lipid A biosynthesis

1. UDP galactose:undecaprenyl-phosphate galactose phosphotransferase, EC 2.7.8.6
   UDP-galactose + Undecaprenylphosphate <=> UMP + alpha-D-Galactosyl-diphosphoundecaprenol  (cytosol)
Subsystem: succinoglycan biosynthesis

1. ATP:Sedoheptulose 7-phosphate 1-phosphotransferase, EC 2.7.1.11
   ATP + Sedoheptulose7-phosphate => ADP + Sedoheptulose 1,7-bisphosphate  (cytosol)
Subsystem: sedoheptulose bisphosphate bypass

1. Spermidine:putrescine 4-aminobutyltransferase, EC 2.5.1.45, 2.5.1.44
   Putrescine + Spermidine <=> 1,3-Propanediamine + Homospermidine  (cytosol)
Subsystem: homospermidine biosynthesis

1. L-Aspartate-4-semialdehyde hydro-lyase (adding pyruvate and, EC 4.2.1.52
   Pyruvate + L-Aspartate4-semialdehyde => 2 H2O + H+ + Dihydrodipicolinate  (cytosol)
Subsystem: L-lysine biosynthesis I

1. 6-Carboxyhexanoyl-CoA:L-alanine C-carboxyhexanoyltransferase, EC 2.3.1.47
   L-Alanine + H+ + Pimeloyl-CoA => CoA + CO2 + 8-Amino-7-oxononanoate  (cytosol)
Subsystem: Biotin metabolism

1. 5,10-Methylenetetrahydrofolate:glycine hydroxymethyltransferase, EC 2.1.2.1, 4.1.2.-
   Glycine + 4-Trimethylammoniobutanal <=> 3-Hydroxy-N6,N6,N6-trimethyl-L-lysine  (cytosol)
Subsystem: Lysine degradation

1. O3-Acetyl-L-serine acetate-lyase (adding hydrogen sulfide), EC 2.5.1.47
   O-Acetyl-L-serine + Selenide <=> Acetate + H+ + Selenocysteine  (cytosol)
Subsystem: superpathway of seleno-compound metabolism

1. D-threo-2,4-diaminopentanoate:NADP+ oxidoreductase(phosphorylating), EC 1.2.1.12, 1.4.1.12
   H2O + NADP + 2,4-Diaminopentanoate <=> NADPH + NH3 + H+ + 2-Amino-4-oxopentanoate  (cytosol)
Subsystem: D-Arginine and D-ornithine metabolism

1. 3-Ketolactose galactohydrolase, EC 3.2.1.23
   H2O + 3-Ketolactose => beta-D-Glucose + 3-Keto-beta-D-galactose  (cytosol)
Subsystem: lactose degradation II

1. beta-D-Glucosyl-2-coumarinate glucohydrolase, EC 3.2.1.21
   H2O + beta-D-Glucosyl-2-coumarinate => D-Glucose + 2-Coumarinate  (cytosol)
2. S-adenosyl-L-methionine:caffeoyl-CoA 3-O-methyltransferase, EC 2.1.1.104
   S-Adenosyl-L-methionine + 5-Hydroxyferuloyl-CoA <=> S-Adenosyl-homocysteine + H+ + Sinapoyl-CoA  (cytosol)
Subsystem: Phenylpropanoid biosynthesis

1. cis-4,5-dihydroxycyclohexa-1(6),2-diene-1,2-dicarboxylate:NAD+, EC 1.3.1.64
   NAD + Phthalate-4,5-cis-dihydrodiol => NADH + H+ + 4,5-Dihydroxyphthalate  (cytosol)
Subsystem: Polycyclic aromatic hydrocarbon degradation

1. FMNH2:NAD+ oxidoreductase, EC 1.5.1.29
   NADH + FMN + H+ => NAD + FMNH2  (cytosol)
2. FMNH2:NADP+ oxidoreductase, EC 1.5.1.29
   NADPH + FMN + H+ => NADP + FMNH2  (cytosol)
Subsystem: Butirosin and neomycin biosynthesis

1. sedoheptulose-7-phosphate:D-glyceraldehyde-3-phosphate, EC 2.2.1.1
   ribose-5-phosphate + Aminofructose 6-phosphate => Sedoheptulose7-phosphate + Iminoerythrose 4-phosphate  (cytosol)
Subsystem: Biosynthesis of ansamycins

1. 1,2-Dihydronaphthalene-1,2-diol dehydrogenase, EC 1.3.1.20
   NADP + 1,2-Dihydronaphthalene-1,2-diol => NADPH + H+ + 1,2-Naphthalenediol  (cytosol)
Subsystem: Metabolism of xenobiotics by cytochrome P450

1. rxn04865, EC 1.1.1.271
   GDP-4-dehydro-D-rhamnose <=> GDP-4-keto-6-L-deoxygalactose  (cytosol)
Subsystem: colanic acid building blocks biosynthesis

1. 5,6,7,8-tetrahydropteridine:NADH+ oxidoreductase, EC 1.5.1.34
   NAD + Tetrahydropteridine => NADH + H+ + Dihydropteridine  (cytosol)
2. 5,6,7,8-tetrahydropteridine:NADPH+ oxidoreductase, EC 1.5.1.34
   NADP + Tetrahydropteridine => NADPH + H+ + Dihydropteridine  (cytosol)
Subsystem: tetrahydropteridine recycling

1. fatty-acid--CoA ligase (tetradecanoate), EC 6.2.1.3
   ATP + CoA + H+ + Myristic acid => PPi + AMP + Myristoyl-CoA  (cytosol)
Subsystem: long-chain fatty acid activation

1. GDPmannose:dolichyl-phosphate O-beta-D-mannosyltransferase, EC 2.4.1.83
   GDP-mannose + Dolichyl phosphate <=> GDP + Dolichyl phosphate D-mannose  (cytosol)
Subsystem: N-Glycan biosynthesis

1. S-(5-deoxy-D-ribos-5-yl)-L-homocysteine homocysteine-lyase, EC 4.4.1.21
   S-Ribosylhomocysteine => Homocysteine + 4-5-dihydroxy-2-3-pentanedione  (cytosol)
Subsystem: S-adenosyl-L-methionine cycle I

1. Rubredoxin:NAD+ oxidoreductase, EC 1.18.1.1, 1.18.1.4
   NAD + Reduced rubredoxin <=> NADH + H+ + Oxidized rubredoxin  (cytosol)
Subsystem: Fatty Acid Degradation

1. Acetyl-CoA:1-alkyl-sn-glycero-3-phosphate 2-O-acetyltransferase, EC 2.3.1.51
   Acyl-CoA + 1-Alkyl-sn-glycero-3-phosphate => CoA + 2-Acyl-1-alkyl-sn-glycero-3-phosphate  (cytosol)
2. Plasmenylethanolamine ethanolamine phosphohydrolase, EC 3.1.4.3
   H2O + H+ + Plasmenylethanolamine => Phosphoethanolamine + 1-Alkenyl-2-acylglycerol  (cytosol)
Subsystem: Ether lipid metabolism

1. N-Acetyl-D-galactosaminyl-(N-acetylneuraminyl)-D-galactosyl-D-, EC 3.2.1.52
   H2O + GM2 => N-Acetyl-D-chondrosamine + GM3  (cytosol)
Subsystem: Glycosphingolipid biosynthesis - ganglio series

1. Penicillin hydrolase, EC 3.5.2.6
   H2O + Penam => H+ + Penicilloic acid  (cytosol)
Subsystem: Penicillin and cephalosporin biosynthesis

1. rxn07456, EC 6.3.5.5
   2 ATP + NH3 + H2CO3 => 2 ADP + Phosphate + H+ + Carbamoylphosphate  (cytosol)
Subsystem: UREA CYCLE

1. D-Ala-D-Ala dipeptidase, EC 3.4.13.22, 3.4.17.14
   H2O + Ala-Ala <=> 2 D-Alanine  (cytosol)
Subsystem: vancomycin resistance I

1. rxn07489, EC 3.1.3.-
   H2O + L-Galactose 1-phosphate => Phosphate + H+ + L-Galactose  (cytosol)
2. rxn07490, EC 1.1.1.122
   NAD + L-Galactose <=> NADH + H+ + L-Galactono-1,4-lactone  (cytosol)
Subsystem: Ascorbate and aldarate metabolism

1. rxn07573, EC 1.1.1.-
   NADPH + H+ + 3-Oxostearoyl-CoA => NADP + 3-Hydroxystearoyl-CoA  (cytosol)
Subsystem: Biosynthesis of unsaturated fatty acids

1. octanoyl-[acp]:protein N6-octanoyltransferase, EC 2.3.1.181
   Octanoyl-ACP + Apoprotein => H+ + ACP + Protein N6-(octanoyl)lysine  (cytosol)
2. protein N6-(octanoyl)lysine:sulfur sulfurtransferase, EC 2.8.1.8
   2 S-Adenosyl-L-methionine + 2 S + Protein N6-(octanoyl)lysine => 2 L-Methionine + 2 5'-Deoxyadenosine + Protein N6-(lipoyl)lysine  (cytosol)
Subsystem: Lipoic acid metabolism

1. phenylacetonitrile aminohydrolase, EC 3.5.5.1
   NH3 + PACT => 2 H2O + H+ + Benzyl cyanide  (cytosol)
Subsystem: Styrene degradation

1. UDP-N-acetylglucosamine:undecaprenylphosphate N-acetylglucosamine -1-phosphate transferase, EC 2.7.8.33
   UDP-N-acetylglucosamine + Undecaprenylphosphate <=> UMP + Undecaprenyl diphospho N-acetyl-glucosamine  (cytosol)
Subsystem: enterobacterial common antigen biosynthesis

1. enoyl-[acyl-carrier-protein] reductase (NADH) (n-C16:0), EC 1.3.1.9
   NADH + H+ + (2E)-Hexadecenoyl-[acp] => NAD + Palmitoyl-ACP  (cytosol)
Subsystem: superpathway of fatty acid biosynthesis II (plant)

1. Spermidine acetyltransferase, EC 2.3.1.57
   Acetyl-CoA + Spermidine => CoA + H+ + N1-Acetylspermidine  (cytosol)
Subsystem: spermine and spermidine degradation I

1. stearoyl-glycerol-3-phosphate O-acyltransferase, EC 2.3.1.15
   Glycerol-3-phosphate + strcoa => CoA + 1-octadecanoyl-sn-glycerol 3-phosphate  (cytosol)
Subsystem: superpathway of phospholipid biosynthesis I (bacteria)

1. beta-D-glucuronoside glucuronosohydrolase, EC 3.2.1.31
   H2O + Luteolin 7-O-[beta-D-glucuronosyl-(1->2)-beta-D-glucuronide]-4'-O-beta-D- glucuronide => Glucuronate + Luteolin 7-O-beta-D-diglucuronide  (cytosol)
Subsystem: Flavone and flavonol biosynthesis

1. 1,5-anhydro-D-mannitol:NADP+ oxidoreductase, EC 1.1.1.292
   NADPH + H+ + 1,5-Anhydro-D-fructose => NADP + 1,5-Anhydro-D-mannitol  (cytosol)
Subsystem: 1,5-anhydrofructose degradation

1. retinol: NADP+ oxidoreductase, EC 1.1.1.-, 1.1.1.300
   NADPH + H+ + Retinal => NADP + Retinol  (cytosol)
2. rxn11894, EC 1.1.1.-
   NADP + 9-cis-Retinol <=> NADPH + H+ + 9-cis-Retinal  (cytosol)
Subsystem: Retinol metabolism

1. S-sulfanylglutathione:oxygen oxidoreductase, EC 1.13.11.18
   H2O + O2 + S-Sulfanylglutathione => GSH + Sulfite  (cytosol)
Subsystem: sulfide oxidation III (persulfide dioxygenase)

1. ATP synthase (four protons for one ATP) (periplasm), EC 3.6.3.14, 7.1.2.2
   ADP [cytosol] + Phosphate [cytosol] + 4 H+ [extracellularC] => H2O [cytosol] + ATP [cytosol] + 3 H+ [cytosol]
Subsystem: ATP biosynthesis

1. 4-Methyl-2-oxopentanoate:NAD+ oxidoreductase, EC 1.2.1.25
   ADP + Phosphate + Isovaleryl-CoA => ATP + CoA + Isovaleric acid  (cytosol)
Subsystem: L-leucine degradation I